Organism: Brassica rapa

Inferred computationally, by protein orthology, from the curated rice pathway; names of forms and residue numbers follow that pathway's proteins.

Steps in order:

1. ATP phosphoribosyltransferase
PRPP + ATP -> phosphoribosyl-ATP + PPi
Location: plastid stroma
Enzyme or catalyst: Homologues of ATP phosphoribosyltransferase (LOC_OS03G04169.1), ATP phosphoribosyltransferase activity (EC 2.4.2.17)
Where:
  PRPP = 5-O-phosphono-alpha-D-ribofuranosyl diphosphate
  phosphoribosyl-ATP = 1-(5-phospho-D-ribosyl)-ATP
  Homologues of ATP phosphoribosyltransferase (LOC_OS03G04169.1) = any of A01p037700.1_BraROA, A06p007520.1_BraROA, A09p021560.1_BraROA
Followed by: step 2

2. Phosphoribosyl-ATP pyrophosphatase
phosphoribosyl-ATP + H2O -> PPi + phosphoribosyl-AMP
Location: plastid stroma
Enzyme or catalyst: Homologues of phosphoribosyl-ATP pyrophosphohydrolase (LOC_OS01G16940.1), phosphoribosyl-ATP diphosphatase activity (EC 3.6.1.31)
Where:
  phosphoribosyl-AMP = 1-(5-phospho-beta-D-ribosyl)-5'-AMP
  Homologues of phosphoribosyl-ATP pyrophosphohydrolase (LOC_OS01G16940.1) = any of A09p044580.1_BraROA, A05p034360.1_BraROA
Followed by: step 3

3. Phosphoribosyl-AMP cyclohydrolase
phosphoribosyl-AMP + H2O -> phosphoribosylformiminoAICAR-phosphate
Location: plastid stroma
Enzyme or catalyst: Homologues of phosphoribosyl-ATP pyrophosphohydrolase (LOC_OS01G16940.1), phosphoribosyl-AMP cyclohydrolase activity (EC 3.5.4.19)
Where:
  phosphoribosylformiminoAICAR-phosphate = 1-(5-phospho-beta-D-ribosyl)-5-[(5-phospho-beta-D-ribosylamino)methylideneamino]imidazole-4-carboxamide
Followed by: step 4

4. N-(5'-phospho-D-ribosylformimino)-5-amino-1-(5''-phosphoribosyl)-4- imidazole carboxamide isomerase
phosphoribosylformiminoAICAR-phosphate -> phosphoribulosylformimino-AICAR-P
Location: plastid stroma
Enzyme or catalyst: Homologues of 1-(5-phosphoribosyl)-5-((5-phosphoribosylamino)methylideneamino)imidazole-4-carboxamide isomerase (LOC_OS05G33260.1), 1-(5-phosphoribosyl)-5-[(5-phosphoribosylamino)methylideneamino]imidazole-4-carboxamide isomerase activity (EC 5.3.1.16)
Where:
  phosphoribulosylformimino-AICAR-P = 5-[(5-phospho-1-deoxy-D-ribulos-1-ylimino)methylamino]-1-(5-phospho-beta-D-ribosyl)imidazole-4-carboxamide
  Homologues of 1-(5-phosphoribosyl)-5-((5-phosphoribosylamino)methylideneamino)imidazole-4-carboxamide isomerase (LOC_OS05G33260.1) = any of A05p011230.1_BraROA, A03p020610.1_BraROA
Followed by: step 5

5. Imidazoleglycerol phosphate synthase
phosphoribulosylformimino-AICAR-P + L-Gln -> D-erythro-imidazole-glycerol-phosphate + L-Glu + AICAR
Location: plastid stroma
Enzyme or catalyst: Homologues of 1-(5-phosphoribosyl)-5-((5-phosphoribosylamino)methylideneamino)imidazole-4-carboxamide isomerase (LOC_OS05G33260.1), pentosyltransferase activity (EC 2.4.2)
Where:
  L-Gln = L-glutamine zwitterion
  D-erythro-imidazole-glycerol-phosphate = D-erythro-1-(imidazol-4-yl)glycerol 3-phosphate
  L-Glu = L-glutamate(1-)
  AICAR = 5-amino-1-(5-phospho-D-ribosyl)imidazole-4-carboxamide(2-)
Followed by: step 6

6. Imidazoleglycerol-phosphate dehydratase
D-erythro-imidazole-glycerol-phosphate -> imidazole acetol-phosphate + H2O
Location: plastid stroma
Enzyme or catalyst: Homologues of imidazoleglycerol-phosphate dehydratase (LOC_OS04G52710.1), imidazoleglycerol-phosphate dehydratase activity (EC 4.2.1.19)
Where:
  imidazole acetol-phosphate = 3-(imidazol-4-yl)-2-oxopropyl dihydrogen phosphate
  Homologues of imidazoleglycerol-phosphate dehydratase (LOC_OS04G52710.1) = any of A01p044040.1_BraROA, A05p035360.1_BraROA
Followed by: step 7

7. Histidinol-phosphate aminotransferase
imidazole acetol-phosphate + L-Glu -> L-histidinol-phosphate + 2OG
Location: plastid stroma
Enzyme or catalyst: Homologues of histidinol-phosphate transferase (LOC_OS02G47940.1), L-histidinol-phosphate:2-oxoglutarate transaminase activity (EC 2.6.1.9)
Where:
  2OG = 2-oxoglutarate(2-)
  Homologues of histidinol-phosphate transferase (LOC_OS02G47940.1) = any of A07p045250.1_BraROA, A02p025180.1_BraROA

8. Histidinol dehydrogenase
L-histidinol + NAD+ -> NADH + L-histidinal
Location: plastid stroma
Enzyme or catalyst: Homologues of histidinol dehydrogenase (LOC_OS01G13190.1), histidinol dehydrogenase activity (EC 1.1.1.23)
Where:
  Homologues of histidinol dehydrogenase (LOC_OS01G13190.1) = any of A06p037790.1_BraROA, A09p009260.1_BraROA
Followed by: step 9

9. Histidinol dehydrogenase
NAD+ [plastid stroma] + H2O [plastid stroma] + L-histidinal [plastid stroma] -> L-His [cytosol] + NADH [plastid stroma]
Enzyme or catalyst: Homologues of histidinol dehydrogenase (LOC_OS01G13190.1) [plastid stroma], histidinol dehydrogenase activity (EC 1.1.1.23)
Where:
  L-His = L-histidine zwitterion

Members (13): A01p037700.1_BraROA, A01p044040.1_BraROA, A02p025180.1_BraROA, A03p020610.1_BraROA, A05p011230.1_BraROA, A05p034360.1_BraROA, A05p035360.1_BraROA, A06p007520.1_BraROA, A06p037790.1_BraROA, A07p045250.1_BraROA, A09p009260.1_BraROA, A09p021560.1_BraROA, A09p044580.1_BraROA

Pathway: Histidine biosynthesis I
Plant Reactome R-BRA-1119509; GO: L-histidine biosynthetic process (GO:0000105)

Parent pathway: Amino acid biosynthesis